Pathway: Glycosphingolipid biosynthesis - lacto and neolacto series - Gossypium raimondii
KEGG pathway gra00601
Organism: Gossypium raimondii (Eukaryotes > Plants > Eudicots > Mallow family)
Genes are placed on KEGG's reference pathway by orthology. The organism may not use every step.
Class: Metabolism > Glycan biosynthesis and metabolism

## Reactions
  Paragloboside => IV4Gala-nLc4-Cer. UDP-D-galactose + Paragloboside <=> UDP + IV4Gala-nLc4-Cer (R11375, EC 2.4.1.228). Catalysed by lactosylceramide 4-alpha-galactosyltransferase: 105774702, 105778472, 105780720, 105780980, 105799938.

## Compounds on the reference map, across all species
Lc3Cer; Lc4Cer; (Gal)3 (Glc)1 (GlcNAc)1 (Cer)1; Type IB glycolipid; BLeb glycolipid; Type IA glycolipid; ALeb glycolipid; IV2Fuc-Lc4Cer; IV2Fuc,III4Fuc-Lc4Cer; Fuc-Lc4Cer; 3'-isoLM1; Fuc-3'-isoLM1; Paragloboside; IV3Gala-nLc4-Cer; Type II B antigen; Type II A antigen; IV2Fuc-nLc4Cer; III3,IV2Fuc-nLc4Cer; Gal-TypeIIA glycolipid; Type IIIH glycolipid; Type IIIA glycolipid; III3Fuc-nLc4Cer; Sialyl-6-paragloboside; Sialyl-3-paragloboside; IV3NeuAc,III3Fuc-nLc4Cer; 3',8'-LD1; nLc5Cer; nLc6Cer; nLc7Cer; nLc8Cer; VI2Fuc-nLc6; (Gal)3 (GalNAc)1 (Glc)1 (GlcNAc)2 (LFuc)1 (Cer)1; (Gal)4 (GalNAc)1 (Glc)1 (GlcNAc)2 (LFuc)1 (Cer)1; (Gal)4 (GalNAc)1 (Glc)1 (GlcNAc)2 (LFuc)2 (Cer)1; Type IIIAb; III3Fuc-nLc6Cer; (Gal)3 (Glc)1 (GlcNAc)3 (Cer)1; iso-nLc8Cer; (Gal)4 (Glc)1 (GlcNAc)3 (LFuc)2 (Cer)1; (Gal)6 (Glc)1 (GlcNAc)3 (LFuc)2 (Cer)1; (Gal)3 (Glc)1 (GlcNAc)2 (LFuc)2 (Cer)1; Trifucosyl Lewis y; (Gal)4 (Glc)1 (GlcNAc)2 (LFuc)1 (Cer)1; (Gal)4 (Glc)1 (GlcNAc)3 (LFuc)1 (Cer)1; (Gal)4 (Glc)1 (GlcNAc)3 (LFuc)2 (Cer)1; (Gal)4 (Glc)1 (GlcNAc)3 (LFuc)3 (Cer)1; VI6NeuAc-nLc6Cer; VI3NeuAc-nLc6Cer; V3Fuc-nLc6Cer; V3Fuc,III3Fuc-nLc6Cer; (Gal)3 (Glc)1 (GlcNAc)2 (LFuc)1 (Neu5Ac)1 (Cer)1; Lactosylceramide; IV4Gala-nLc4-Cer; III3,IV2Fuca,IV3GalNAca-nLc4-Cer; IV4GalNAcb-SPG ganglioside; PX2; III3,IV2Fuca,IV3Gala-nLc4-Cer

## Related pathways
  Sphingolipid metabolism
